A KEGG organism pathway
Organism: Microbispora hainanensis (Prokaryotes > Bacteria > Actinomycetota > Microbispora)
The steps and any description are KEGG's general ones. This genome's genes are matched to them by orthology.

Reactions:
trans-Cinnamate => cis-3-(3-Carboxyethenyl)-3,5-cyclohexadiene-1,2-diol. trans-Cinnamate + Oxygen + NADH + H+ <=> cis-3-(3-Carboxyethenyl)-3,5-cyclohexadiene-1,2-diol + NAD+ (R06783, EC 1.14.12.19). Catalysed by 3-phenylpropionate/trans-cinnamate dioxygenase ferredoxin reductase component: OHB01_05350, OHB01_23800; 3-phenylpropionate/trans-cinnamate dioxygenase ferredoxin component: OHB01_01185, OHB01_34560.
2-Hydroxy-2,4-pentadienoate => 4-Hydroxy-2-oxopentanoate. 2-Hydroxy-2,4-pentadienoate + H2O <=> 4-Hydroxy-2-oxopentanoate (R02601, EC 4.2.1.80). Catalysed by 2-keto-4-pentenoate hydratase: OHB01_10025.
4-Hydroxy-2-oxopentanoate => Acetaldehyde. Acetaldehyde + Pyruvate <=> 4-Hydroxy-2-oxopentanoate (R00750, EC 4.1.3.39). Catalysed by 4-hydroxy 2-oxovalerate aldolase: dmpG (OHB01_10015).
Acetaldehyde <=> Acetyl-CoA. Acetaldehyde + CoA + NAD+ <=> Acetyl-CoA + NADH + H+ (R00228, EC 1.2.1.10). Catalysed by acetaldehyde dehydrogenase: OHB01_10020.
2-(1,2-Epoxy-1,2-dihydrophenyl)acetyl-CoA <=> 2-Oxepin-2(3H)-ylideneacetyl-CoA (R09837, EC 5.3.3.18). Catalysed by 2-(1,2-epoxy-1,2-dihydrophenyl)acetyl-CoA isomerase: OHB01_04475.
3-Oxo-5,6-dehydrosuberyl-CoA => 5-Carboxy-2-pentenoyl-CoA. 3-Oxo-5,6-dehydrosuberyl-CoA + CoA <=> 5-Carboxy-2-pentenoyl-CoA + Acetyl-CoA (R09839, EC 2.3.1.223). Catalysed by 2-(1,2-epoxy-1,2-dihydrophenyl)acetyl-CoA isomerase: OHB01_04475.
5-Carboxy-2-pentenoyl-CoA => (3S)-3-Hydroxyadipyl-CoA. 5-Carboxy-2-pentenoyl-CoA + H2O <=> (3S)-3-Hydroxyadipyl-CoA (R06942, EC 4.2.1.17). Catalysed by enoyl-CoA hydratase: OHB01_03125, OHB01_05390.
Phenylpropanoate => cis-3-(Carboxy-ethyl)-3,5-cyclo-hexadiene-1,2-diol. Phenylpropanoate + Oxygen + NADH + H+ <=> cis-3-(Carboxy-ethyl)-3,5-cyclo-hexadiene-1,2-diol + NAD+ (R06782, EC 1.14.12.19). Catalysed by 3-phenylpropionate/trans-cinnamate dioxygenase ferredoxin reductase component: OHB01_05350, OHB01_23800; 3-phenylpropionate/trans-cinnamate dioxygenase ferredoxin component: OHB01_01185, OHB01_34560.
Phenylpyruvate <=> L-Phenylalanine. L-Phenylalanine + 2-Oxoglutarate <=> Phenylpyruvate + L-Glutamate (R00694, EC 2.6.1.1, 2.6.1.9). Catalysed by aspartate aminotransferase: OHB01_15885; histidinol-phosphate aminotransferase: hisC (OHB01_12135), OHB01_24480.
D-Phenylalanine => Phenylpyruvate. D-Phenylalanine + H2O + Quinone <=> Phenylpyruvate + Ammonia + Hydroquinone (R01374, EC 1.4.5.1). Catalysed by D-amino-acid dehydrogenase: OHB01_03970.
Phenylpyruvate => 2-Hydroxyphenylacetate. Phenylpyruvate + Oxygen <=> 2-Hydroxyphenylacetate + CO2 (R01372, EC 1.13.11.27). Catalysed by 4-hydroxyphenylpyruvate dioxygenase: hppD (OHB01_05020).
2-Phenylacetamide => Phenylacetic acid. 2-Phenylacetamide + H2O <=> Phenylacetic acid + Ammonia (R02540, EC 3.5.1.4). Catalysed by amidase: OHB01_00195, OHB01_05440, OHB01_24435, OHB01_29720.
L-Phenylalanine => trans-Cinnamate. L-Phenylalanine <=> trans-Cinnamate + Ammonia (R00697, EC 4.3.1.24). Catalysed by phenylalanine ammonia-lyase: OHB01_33070.
L-Phenylalanine => 2-Phenylacetamide. L-Phenylalanine + Oxygen <=> 2-Phenylacetamide + CO2 (R00698, EC 1.11.1.21). Catalysed by catalase-peroxidase: katG (OHB01_31030).
L-Phenylalanine => L-Tyrosine. Tetrahydrobiopterin + L-Phenylalanine + Oxygen <=> Dihydrobiopterin + L-Tyrosine + H2O (R01795, EC 1.14.16.1). Catalysed by phenylalanine-4-hydroxylase: OHB01_20910.

The pathway described above: Phenylalanine metabolism - Microbispora hainanensis
KEGG pathway mhai00360
Class: Metabolism > Amino acid metabolism
